DTDP-L-rhamnose biosynthesis in Streptosporangium minutum

Class: Carbohydrate biosynthesis. Proteins placed by automatic annotation (unreviewed entries).

Member: dTDP-4-dehydrorhamnose 3,5-epimerase (EC 5.1.3.13). Genes: CA984_19200 (A0A243RK79)
  dTDP-4-dehydro-6-deoxy-alpha-D-glucose = dTDP-4-dehydro-beta-L-rhamnose [RHEA:16969]
Other members. Genes: CA984_19195 (A0A243RKF9)
